# Homologous recombination - Kluyveromyces marxianus
KEGG pathway kmx03440
Organism: Kluyveromyces marxianus (Eukaryotes > Fungi > Ascomycetes > Saccharomycetes)
Projected from a reference pathway through KEGG orthologs, so not all of it need apply to this organism.
Class: Genetic Information Processing > Replication and repair

Interactions and regulation (reference wiring, genes placed by orthology):
RAD50 binds MRE11.

Genes:
RAD50 (KLMA_10132): DNA repair protein RAD50 [K10866; EC 3.6.-.-]
HTZ1 (KLMA_10259): histone H2A.Z [K11251]
MRE11 (KLMA_10306): double-strand break repair protein MRE11 [K10865]
DNA2 (KLMA_10328): DNA replication ATP-dependent helicase DNA2 [K10742; EC 5.6.2.3, 3.1.-.-]
RFA1 (KLMA_10451): replication factor A protein 1 [K07466]
MMS21 (KLMA_10563): E3 SUMO-protein ligase MMS21 [K22756; EC 2.3.2.-]
MCM3 (KLMA_10709): DNA replication licensing factor MCM3 [K02541; EC 5.6.2.3]
KLMA_10716: DNA polymerase delta subunit 3 [K03504]
MCM7 (KLMA_10748): DNA replication licensing factor CDC47 [K02210; EC 5.6.2.3]
YTA6 (KLMA_10757): probable 26S protease subunit YTA6 [K22766; EC 5.6.2.-]
EME1 (KLMA_20080): crossover junction endonuclease EME1 [K10882; EC 3.1.22.-]
HTA1 (KLMA_20168): histone H2A [K11251]
RDH54 (KLMA_20179): DNA repair and recombination protein RDH54 [K10877; EC 5.6.2.-]
MCM6 (KLMA_20254): DNA replication licensing factor MCM6 [K02542; EC 5.6.2.3]
SLX1 (KLMA_20273): structure-specific endonuclease subunit SLX1 [K15078; EC 3.6.1.-]
SMC5 (KLMA_20350): structural maintenance of chromosomes protein 5 [K22803]
RAD55 (KLMA_20426): p-loop NTPase super family [K10957]
KLMA_20430
KLMA_20519: protein SAP1 [K22766; EC 5.6.2.-]
MUS81 (KLMA_20581): crossover junction endonuclease MUS81 [K08991; EC 3.1.22.-]
KLMA_20618: DNA repair protein XRS2 [K10868]
POL3 (KLMA_20646): DNA polymerase delta catalytic subunit [K02327; EC 2.7.7.7]
DUN1 (KLMA_20647): DNA damage response protein kinase DUN1 [K06641; EC 2.7.11.1]
MLH1 (KLMA_20675): DNA mismatch repair protein MLH1 [K08734]
NSE4 (KLMA_20676): non-structural maintenance of chromosome element 4 [K22825]
MCM5 (KLMA_20703): minichromosome maintenance protein 5 [K02209; EC 5.6.2.3]
KLMA_20724: non-structural maintenance of chromosome element 3 [K22823]
KLMA_30061
MCM2 (KLMA_30138): DNA replication licensing factor MCM2 [K02540; EC 5.6.2.3]
SRS2 (KLMA_30162): ATP-dependent DNA helicase SRS2 [K03657; EC 5.6.2.4]
SRS2 (KLMA_30163): ATP-dependent DNA helicase SRS2 [K03657; EC 5.6.2.4]
POL31 (KLMA_30195): DNA polymerase delta small subunit [K02328]
RAD24 (KLMA_30288): checkpoint protein RAD24 [K06662]
MSH6 (KLMA_30293): DNA mismatch repair protein MSH6 [K08737]
UBC13 (KLMA_30298): ubiquitin-conjugating enzyme E2 13 [K10580; EC 2.3.2.23]
MCM4 (KLMA_30303): cell division control protein 54 [K02212; EC 5.6.2.3]
RAD18 (KLMA_30501): postreplication repair E3 ubiquitin-protein ligase RAD18 [K10627; EC 2.3.2.27]
RAD54 (KLMA_30615): DNA repair and recombination protein RAD54 [K10875; EC 5.6.2.-]
YEN1 (KLMA_30683): uncharacterized protein [K15338; EC 3.1.-.-]
TOP3 (KLMA_40206): DNA topoisomerase 3 [K03165; EC 5.6.2.1]
KLMA_40276
RFA2 (KLMA_40398): replication factor A protein 2 [K10739]
RAD52 (KLMA_40568): DNA repair and recombination protein RAD52 [K10873]
RAD17 (KLMA_50007): DNA damage checkpoint control protein RAD17 [K02830; EC 3.1.11.2]
CHK1 (KLMA_50053): serine/threonine-protein kinase CHK1 [K02216; EC 2.7.11.1]
PIF1 (KLMA_50173): DNA repair and recombination protein PIF1or ATP-dependent helicase PIF1 [K15255; EC 5.6.2.3]
CDC9 (KLMA_50322): DNA ligase 1 [K10747; EC 6.5.1.1, 6.5.1.6, 6.5.1.7]
SGS1 (KLMA_50331): ATP-dependent helicase SGS1 [K10901; EC 5.6.2.4]
RRM3 (KLMA_50366): uncharacterized protein [K15255; EC 5.6.2.3]
MPH1 (KLMA_50375): ATP-dependent DNA helicase MPH1 [K14635; EC 5.6.2.4]
SLX4 (KLMA_50494): structure-specific endonuclease subunit SLX4 [K15079]
EXO1 (KLMA_60096): exodeoxyribonuclease 1 [K10746; EC 3.1.-.-]
HTA1 (KLMA_60119): histone H2A [K11251]
RAD57 (KLMA_60126): DNA repair protein RAD57 [K10958]
PDS5 (KLMA_60324): sister chromatid cohesion protein PDS5 [K11267]
MMS2 (KLMA_60358): ubiquitin-conjugating enzyme variant MMS2 [K10704]
RMI1 (KLMA_60379): RecQ-mediated genome instability protein 1 [K15364]
KLMA_60450
KLMA_60533
RAD59 (KLMA_70074): DNA repair protein RAD59 [K10959]
SMC6 (KLMA_70076): structural maintenance of chromosomes protein 6 [K22804]
TEL1 (KLMA_70154): serine/threonine-protein kinase TEL1 [K04728; EC 2.7.11.1]
NSE1 (KLMA_80079): non-structural maintenance of chromosomes element 1 [K22817; EC 2.3.2.27]
RAD51 (KLMA_80356): DNA repair protein RAD51 [K04482]
KLMA_80402: probable 26S proteasome complex subunit SEM1 [K10881]
